A KEGG organism pathway
Organism: Phalacrocorax aristotelis (European shag) (Eukaryotes > Animals > Birds > other Neoaves)
Projected from a reference pathway through KEGG orthologs, so not all of it need apply to this organism.
Only part of this genome's gene assignments is listed here.

Interactions and regulation (reference wiring, genes placed by orthology):
  Key: -> activation, -| inhibition, => induced expression, =| repressed expression, --- binding, -+- dissociation, ..> indirect effect, -/- lost interaction, ... state change.
  CD58 -> CD2
  CLDN23/142066005 [CLDN]/142066934 [CLDN] --- CLDN23/142066005 [CLDN]/142066934 [CLDN]
  OCLN --- OCLN
  F11R --- F11R; ITGB2
  NECTIN3 --- NECTIN1
  CD86 -> CD28; CTLA4
  VSIR -> IGSF11
  F11R --- JAM2; JAM3
  JAM3 --- JAM2; JAM3
  JAM2 --- JAM2; JAM3
  ESAM --- ESAM
  CDH5 --- CDH5
  JAM3 --- ITGB2
  L1CAM --- NCAM2/NCAM1; L1CAM
  NCAM2/NCAM1 --- NCAM2/NCAM1
  NEGR1 --- NEGR1
  NFASC --- the complex of CNTNAP1 + CNTN1
  NECTIN1 -> NECTIN1
  CDH1 -> CDH1
  142050292 [PDL1] -> PDCD1
  CD99L2 --- CD99L2
  JAM2 --- the complex of ITGB1 + ITGA4
  LRRC4C -> NTNG1
  MPZ --- MPZ
  MAG --- MAG
  CDH1 --- CDH1
  ALCAM --- CD6
  CD58 --- CD2
  JAM3 --- ITGB2
  SELE --- GLG1
  MADCAM1 --- ITGA4
  CNTN1 -> NRCAM
  NCAM2/NCAM1 -> NCAM2/NCAM1
  142048265 [CADM3] --- 142048265 [CADM3]
  PTPRM --- PTPRM
  NFASC --- the complex of CNTNAP1 + CNTN1
  142060843 [CDH3] --- 142060843 [CDH3]
  JAML --- CXADR
  L1CAM -> L1CAM
  CDH4 -> CDH4
  CDH15 --- CDH15

Genes:
  CD40 (142064163): tumor necrosis factor receptor superfamily member 5 [K03160]
  CD86 (142063947): CD86 antigen [K05413]
  CDH1 (142060822): cadherin 1, type 1, E-cadherin [K05689]
  PTPRM (142053299): receptor-type tyrosine-protein phosphatase mu [K05693; EC 3.1.3.48]
  PTPRF (142059255): receptor-type tyrosine-protein phosphatase F [K05695; EC 3.1.3.48]
  ITGB1 (142052430): integrin beta 1 [K05719]
  NECTIN1 (142067617): poliovirus receptor-related protein 1 [K06081]
  CLDN23 (142056929): claudin-23 [K06087]
  142066005: claudin-4-like [K06087]
  142066934: claudin-7-like [K06087]
  OCLN (142049464): occludin [K06088]
  F11R (142048279): junctional adhesion molecule 1 [K06089]
  SDC1 (142054323): syndecan 1 [K06257]
  CD2 (142061604): T-cell surface glycoprotein CD2 [K06449]
  CD4 (142064036): T-cell surface glycoprotein CD4 [K06454]
  CD6 (142058044): T-cell surface glycoprotein CD6 [K06456]
  CD8A (142056756): T-cell surface glycoprotein CD8 alpha chain [K06458]
  ITGB2 (142057706): integrin beta 2 [K06464]
  CD28 (142057096): CD28 antigen [K06470]
  PTPRC (142059017): receptor-type tyrosine-protein phosphatase C [K06478; EC 3.1.3.48]
  ITGA4 (142057504): integrin alpha 4 [K06483]
  ITGA6 (142057450): integrin alpha 6 [K06485]
  ITGAV (142057627): integrin alpha V [K06487]
  NCAM2 (142061076): neural cell adhesion molecule [K06491]
  NCAM1 (142067643): neural cell adhesion molecule [K06491]
  CD58 (142063368): CD58 antigen [K06492]
  SELE (142058939): selectin, endothelial cell [K06494]
  CD99L2 (142063376): CD99 antigen [K06520]
  CDH5 (142060952): cadherin 5, type 2, VE-cadherin [K06533]
  CTLA4 (142057097): cytotoxic T-lymphocyte-associated protein 4 [K06538]
  ALCAM (142062328): activated leukocyte cell adhesion molecule [K06547]
  L1CAM (142049215): L1 cell adhesion molecule [K06550]
  ITGA8 (142052521): integrin alpha 8 [K06584]
  ITGA9 (142052878): integrin alpha 9 [K06585]
  ITGB8 (142052631): integrin beta 8 [K06591]
  NECTIN3 (142062055): poliovirus receptor-related protein 3 [K06592]
  ICOS (142057099): inducible T-cell co-stimulator [K06713]
  JAM2 (142061034): junctional adhesion molecule 2 [K06735]
  PDCD1 (142059835): programmed cell death protein 1 [K06744]
  142050292: programmed cell death 1 ligand 1 [K06745]
  CD276 (142060140): immune costimulatory protein B7-H3 [K06746]
  VTCN1 (142063562): immune costimulatory protein B7-H4 [K06747]
  NRCAM (142051679): neuronal cell adhesion molecule [K06756]
  NFASC (142067166): neurofascin [K06757]
  CNTN1 (142051678): contactin 1 [K06759]
  NEO1 (142060130): neogenin [K06766]
  MPZ (142048161): myelin protein zero [K06770]
  MAG (142051203): myelin associated glycoprotein [K06771]
  NEGR1 (142059041): neuronal growth regulator 1 [K06775]
  MADCAM1 (142049527): mucosal vascular addressin cell adhesion molecule 1 [K06779]
  142048265: cell adhesion molecule 3 [K06780]
  JAM3 (142067483): junctional adhesion molecule 3 [K06785]
  ESAM (142067570): endothelial cell adhesion molecule [K06787]
  CXADR (142061112): coxsackievirus and adenovirus receptor [K06788]
  IGSF11 (142063199): immunoglobulin superfamily, member 11 [K06791]
  VCAN (142050773): versican core protein [K06793]
  142060843: cadherin 3, type 1, P-cadherin [K06796]
  CDH4 (142064094): cadherin 4, type 1, R-cadherin [K06797]
  CDH15 (142060848): cadherin 15, M-cadherin [K06809]
  GLG1 (142061140): Golgi apparatus protein 1 [K06816]
  NLGN2 (142051014): neuroligin [K07378]
  NLGN4X (142057938): neuroligin [K07378]
  NLGN1 (142059621): neuroligin [K07378]
  NLGN3 (142063303): neuroligin [K07378]
  CNTNAP1 (142068054): contactin associated protein 1 [K07379]
  NTNG1 (142059428): netrin-G1 [K07522]
  LRRC4C (142057733): netrin-G1 ligand [K07523]
  SDC3 (142066961): syndecan 3 [K16337]
  SDC4 (142063928): syndecan 4 [K16338]
  NTNG2 (142065776): netrin-G2 [K16359]
  VSIR (142064438): V-type immunoglobulin domain-containing suppressor of T-cell activation [K23268]
  SLITRK1 (142055482): SLIT and NTRK-like protein 1 [K25832]
  SLITRK2 (142063362): SLIT and NTRK-like protein 2 [K25833]
  SLITRK3 (142059661): SLIT and NTRK-like protein 3 [K25834]
  SLITRK6 (142055500): SLIT and NTRK-like protein 6 [K25837]
  JAML (142067467): junctional adhesion molecule-like [K28137]

The pathway described above: Cell adhesion molecules - Phalacrocorax aristotelis (European shag)
KEGG pathway parx04514
Class: Environmental Information Processing > Signaling molecules and interaction
